phaeogem Chrysoparadoxa australica: taurine biosynthesis I
Organism: Chrysoparadoxa australica
5 reactions and 3 genes.

- dioxygen + L-cysteine => H+ + 3-sulfino-L-alanine in the cytosol. L-Cysteine:oxygen oxidoreductase, encoded by (C_australica_Contig_133_17_1) or (C_australica_Contig_1176_5_1).
- 3-sulfino-L-alanine + H2O + NAD+ => L-cysteate + NADH + H+ in the cytosol. rxn01758, no gene assigned.
- H+ + L-cysteate => taurine + CO2 in the cytosol. 3-Sulfoalanine carboxy-lyase, encoded by C_australica_Contig_22198_1_1.
- H+ + 3-sulfino-L-alanine => hypotaurine + CO2 in the cytosol. 3-Sulfino-L-alanine carboxy-lyase, encoded by C_australica_Contig_22198_1_1.
- hypotaurine + H2O + NAD+ => taurine + NADH + H+ in the cytosol. hypotaurine:NAD+ oxidoreductase, no gene assigned.

Genes: C_australica_Contig_22198_1_1, C_australica_Contig_133_17_1, C_australica_Contig_1176_5_1